Organism: Pantoea cypripedii. Proteins placed by automatic annotation (unreviewed entries).

Sub-pathway: D-glyceraldehyde 3-phosphate and acetaldehyde from 2-deoxy-alpha-D-ribose 1-phosphate
Step 2 of 2: deoxyribose-phosphate aldolase (EC 4.1.2.4). Genes: deoC (HA50_17140, A0A1X1EYP1)
  2-deoxy-D-ribose 5-phosphate = D-glyceraldehyde 3-phosphate + acetaldehyde [RHEA:12821]

Pathway: 2-deoxy-D-ribose 1-phosphate degradation (carbohydrate degradation) in Pantoea cypripedii.
